RNA polymerase - Oceanobacillus jeddahense
KEGG pathway ojd03020
Organism: Oceanobacillus jeddahense (Prokaryotes > Bacteria > Bacilli > Oceanobacillus)
Derived from the reference map by orthology, which does not show that the pathway is active here.
Only part of this genome's gene assignments is listed here.
Class: Genetic Information Processing > Transcription

## Genes
- NP439_00825: DNA-directed RNA polymerase subunit alpha [K03040; EC 2.7.7.6]
- rpoB (NP439_00655): DNA-directed RNA polymerase subunit beta [K03043; EC 2.7.7.6]
- rpoB (NP439_13285): DNA-directed RNA polymerase subunit beta [K03043; EC 2.7.7.6]
- rpoC (NP439_00660): DNA-directed RNA polymerase subunit beta' [K03046; EC 2.7.7.6]
- rpoZ (NP439_16225): DNA-directed RNA polymerase subunit omega [K03060; EC 2.7.7.6]
